One subsystem of KBase model GCF_000764555.1, a genome-scale metabolic model of Candidatus Francisella endociliophora: 5 reactions and 3 genes.
The model file names no subsystems; reactions are grouped by the subsystem or pathway that their identifiers have in BiGG, VMH, KEGG or MetaCyc, so a group may be only a fragment of its pathway.

reaction | equation | compartment | EC | gene rule | PMID
dTTP:alpha-D-glucose-1-phosphate thymidylyltransferase | Glucose-1-phosphate + TTP <=> PPi + dTDPglucose | cytosol | 2.7.7.24 | QI37_RS02865 | -
dTDPglucose 4,6-hydro-lyase | dTDPglucose => H2O + dTDP-4-oxo-6-deoxy-D-glucose | cytosol | 4.2.1.46 | QI37_RS02870 | -
dTDP-4-dehydro-6-deoxy-D-glucose 3,5-epimerase | dTDP-4-oxo-6-deoxy-D-glucose => dTDP-4-oxo-L-rhamnose | cytosol | 5.1.3.13 | - | -
dTDP-6-deoxy-L-mannose:NADP+ 4-oxidoreductase | NADPH + H+ + dTDP-4-oxo-L-rhamnose => NADP + dTDP-rhamnose | cytosol | 1.1.1.133 | - | -
1D-myo-Inositol 3-phosphate phosphohydrolase | H2O + Inositol 3-phosphate => Phosphate + L-Inositol | cytosol | 3.1.3.25 | QI37_RS08865 | -

Subsystem: Streptomycin biosynthesis